Organism: Canis lupus dingo. Proteins placed by automatic annotation (unreviewed entries).

Member: diphthine--ammonia ligase (EC 6.3.1.14). Genes: DPH6 (A0A8C0K028)
  diphthine-[translation elongation factor 2] + NH4(+) + ATP = diphthamide-[translation elongation factor 2] + AMP + diphosphate + H(+) [RHEA:19753]
Member: 2-(3-amino-3-carboxypropyl)histidine synthase (EC 2.5.1.108). Genes: DPH1 (A0A8C0KA22)
  L-histidyl-[translation elongation factor 2] + S-adenosyl-L-methionine = 2-[(3S)-amino-3-carboxypropyl]-L-histidyl-[translation elongation factor 2] + S-methyl-5'-thioadenosine + H(+) [RHEA:36783]
Member: diphthine methyl ester synthase (EC 2.1.1.314). Genes: DPH5 (A0A8C0KEC0)
  2-[(3S)-amino-3-carboxypropyl]-L-histidyl-[translation elongation factor 2] + 4 S-adenosyl-L-methionine = diphthine methyl ester-[translation elongation factor 2] + 4 S-adenosyl-L-homocysteine + 3 H(+) [RHEA:42652]
Other members. Genes: DPH2 (A0A8C0KXV0)

Pathway: peptidyl-diphthamide biosynthesis (protein modification) in Canis lupus dingo.
